Tricarboxylic acid cycle in Tropilaelaps mercedesae

Class: Carbohydrate metabolism. Proteins placed by automatic annotation (unreviewed entries).

Sub-pathway: isocitrate from oxaloacetate
Step 2 of 2: aconitate hydratase (EC 4.2.1.3). Genes: BIW11_00715 (A0A1V9XQY4)
  citrate = D-threo-isocitrate [RHEA:10336]

Sub-pathway: succinate from succinyl-CoA (ligase route)
Step 1 of 1: succinate--CoA ligase (ADP-forming) (EC 6.2.1.5); succinate--CoA ligase (GDP-forming) (EC 6.2.1.4). Genes: BIW11_07151 (A0A1V9XV96)
  succinate + ATP + CoA = succinyl-CoA + ADP + phosphate [RHEA:17661]
  GTP + succinate + CoA = succinyl-CoA + GDP + phosphate [RHEA:22120]
Step 1 of 1: succinate--CoA ligase (GDP-forming) (EC 6.2.1.4). Genes: BIW11_02084 (A0A1V9X464)
  GTP + succinate + CoA = succinyl-CoA + GDP + phosphate [RHEA:22120]

Sub-pathway: fumarate from succinate (eukaryal route)
Step 1 of 1: succinate dehydrogenase (EC 1.3.5.1). Genes: BIW11_13166 (A0A1V9X3G2), BIW11_04007 (A0A1V9XCG5)
  a quinone + succinate = fumarate + a quinol [RHEA:40523]

Not placed at a step:
Other members. Genes: BIW11_03952 (A0A1V9XDD8), BIW11_05546 (A0A1V9Y1T6)
